Glutamate metabolism in Bifidobacterium adolescentis ERR1022283
Subsystem of AGORA2 Bifidobacterium adolescentis ERR1022283, a genome-scale metabolic model of Bifidobacterium adolescentis ERR1022283, version 2.01. It holds 6 reactions and 8 genes.

reaction | equation | compartment | EC | gene rule | PMID
glutamate racemase | D-Glutamate <-> L-glutamate | cytosol | 5.1.1.3 | ERR1022283.contigs.RAST.CDS.783 | -
Glutamine Synthetase | ATP + L-glutamate + Ammonium -> ADP + L-glutamine + H+ + phosphate | cytosol | 6.3.1.2 | ERR1022283.contigs.RAST.CDS.1141 or ERR1022283.contigs.RAST.CDS.861 | -
glutaminase | L-glutamine + H2O -> L-glutamate + Ammonium | cytosol | 1.4.1.13, 1.4.7.1, 3.5.1.2, 3.5.1.38, 4.3.3.6, 6.3.4.2, 6.3.5.2, 6.3.5.4, 6.3.5.5 | ERR1022283.contigs.RAST.CDS.1073 | -
Glutamate Decarboxylase | L-glutamate + H+ -> 4-Aminobutanoate + CO2 | cytosol | 4.1.1.15 | ERR1022283.contigs.RAST.CDS.366 | -
glutamate dehydrogenase (NADP) | L-glutamate + H2O + NADP+ <-> 2-Oxoglutarate + H+ + NADPH + Ammonium | cytosol | 1.4.1.4 | ERR1022283.contigs.RAST.CDS.2005 | -
L-Glutamate:NADP+ oxidoreductase (transaminating) | 2 L-glutamate + NADP+ <-> 2-Oxoglutarate + L-glutamine + H+ + NADPH | cytosol | 1.4.1.13 | ERR1022283.contigs.RAST.CDS.164 and ERR1022283.contigs.RAST.CDS.163 | -